A KEGG organism pathway
Organism: Manis javanica (Malayan pangolin) (Eukaryotes > Animals > Mammals > Pholidota)
Genes are placed on KEGG's reference pathway by orthology. The organism may not use every step.

Interactions and regulation (reference wiring, genes placed by orthology)
- OR52W1/108388136 [OLFR]/140844239 [OLFR] activates GNAL group (GNAL, GNB1, GNG7, GNG13).
- GNAL group activates ADCY3.
- ADCY3 activates 3',5'-Cyclic AMP.
- 3',5'-Cyclic AMP activates CNGA2/CNGA4/CNGB1.
- Calcium cation activates ANO2.
- Calcium cation activates NCALD by binding.
- NCALD activates GUCY2D/108398545 [GUCY2D_E].
- GUCY2D/108398545 [GUCY2D_E] activates 3',5'-Cyclic GMP.
- 3',5'-Cyclic GMP activates PRKG1/PRKG2 and CNGA3.
- GRK3/GRK2 inhibits OR52W1/108388136 [OLFR]/140844239 [OLFR] by phosphorylation.
- 3',5'-Cyclic AMP activates PRKACB.
- PRKACB inhibits OR52W1/108388136 [OLFR]/140844239 [OLFR] by phosphorylation.
- ARRB1/ARRB2 inhibits OR52W1/108388136 [OLFR]/140844239 [OLFR] by phosphorylation.
- RGS2 inhibits ADCY3.
- 3',5'-Cyclic GMP activates PDE2A.
- Calcium cation activates CALML6 group (CALML6, CALM1, CALM2, CALM3, CALML4, 108383704 [CALM], 140847875 [CALM], 140847877 [CALM]) by binding.
- CALML6 group inhibits CNGA2/CNGA4/CNGB1.
- CALML6 group activates CAMK2A group (CAMK2A, CAMK2B, CAMK2G, CAMK2D) and PDE1A/PDE1C/PDE1B.
- CAMK2A group inhibits ADCY3 by phosphorylation.

Genes
- GRK3 (108387037): G protein-coupled receptor kinase 3 isoform X1 [K00910; EC 2.7.11.15]
- GRK2 (108393151): beta-adrenergic receptor kinase 1 isoform X1 [K00910; EC 2.7.11.15]
- 108383704: calmodulin-A-like [K02183]
- CALML6 (108386142): LOW QUALITY PROTEIN: calmodulin-like protein 6 [K02183]
- CALM1 (108389026): calmodulin-1 [K02183]
- CALM2 (108391461): calmodulin-2 [K02183]
- CALM3 (108406136): calmodulin-3 [K02183]
- CALML4 (108406654): calmodulin-like protein 4 isoform X1 [K02183]
- 140847875: calmodulin [K02183]
- 140847877: calmodulin [K02183]
- 108388136: olfactory receptor 8B3-like [K04257]
- OR52W1 (108401131): olfactory receptor 52W1 [K04257]
- 140844239: olfactory receptor 56A3 [K04257]
- PRKACB (108408343): cAMP-dependent protein kinase catalytic subunit beta isoform X1 [K04345; EC 2.7.11.11]
- ARRB1 (108385086): beta-arrestin-1 isoform X1 [K04439]
- ARRB2 (108403336): beta-arrestin-2 isoform X2 [K04439]
- CAMK2A (108385398): calcium/calmodulin-dependent protein kinase type II subunit alpha isoform X1 [K04515; EC 2.7.11.17]
- CAMK2B (108394027): calcium/calmodulin-dependent protein kinase type II subunit beta isoform X1 [K04515; EC 2.7.11.17]
- CAMK2G (108398760): calcium/calmodulin-dependent protein kinase type II subunit gamma isoform X1 [K04515; EC 2.7.11.17]
- CAMK2D (108400883): calcium/calmodulin-dependent protein kinase type II subunit delta isoform X1 [K04515; EC 2.7.11.17]
- GNB1 (108398173): guanine nucleotide-binding protein G(I)/G(S)/G(T) subunit beta-1 [K04536]
- GNG7 (108393262): guanine nucleotide-binding protein G(I)/G(S)/G(O) subunit gamma-7 [K04543]
- GNG13 (108386122): guanine nucleotide-binding protein G(I)/G(S)/G(O) subunit gamma-13 isoform X5 [K04547]
- GNAL (108405272): guanine nucleotide-binding protein G(olf) subunit alpha isoform X2 [K04633]
- CNGA2 (108404179): cyclic nucleotide gated channel alpha 2 [K04949]
- CNGA3 (108396817): cyclic nucleotide gated channel alpha 3 [K04950]
- CNGA4 (108401128): cyclic nucleotide gated channel alpha 4 [K04951]
- CNGB1 (108406101): cyclic nucleotide gated channel beta 1 [K04952]
- SLC8A3 (108393751): sodium/calcium exchanger 3 isoform X1 [K05849]
- SLC8A1 (108393952): sodium/calcium exchanger 1 isoform X2 [K05849]
- SLC8A2 (108398859): sodium/calcium exchanger 2 isoform X1 [K05849]
- PRKG1 (108384319): cGMP-dependent protein kinase 1 isoform X1 [K07376; EC 2.7.11.12]
- ADCY3 (108397345): adenylate cyclase type 3 isoform X1 [K08043; EC 4.6.1.1]
- GUCY2D (108383381): retinal guanylyl cyclase 1 [K12321; EC 4.6.1.2]
- 108398545: guanylate cyclase D-like [K12321; EC 4.6.1.2]
- SLC24A4 (108390662): solute carrier family 24 (sodium/potassium/calcium exchanger), member 4 [K13752]
- PDE1A (108397007): dual specificity calcium/calmodulin-dependent 3',5'-cyclic nucleotide phosphodiesterase 1A isoform X2 [K13755; EC 3.1.4.17]
- PDE1C (108403435): dual specificity calcium/calmodulin-dependent 3',5'-cyclic nucleotide phosphodiesterase 1C isoform X1 [K13755; EC 3.1.4.17]
- PDE1B (108408529): dual specificity calcium/calmodulin-dependent 3',5'-cyclic nucleotide phosphodiesterase 1B isoform X2 [K13755; EC 3.1.4.17]
- RGS2 (108408672): regulator of G-protein signaling 2 [K18154]
- PDE2A (108390529): cGMP-dependent 3',5'-cyclic phosphodiesterase [K18283; EC 3.1.4.17]
- PRKG2 (108396587): cGMP-dependent protein kinase 2 isoform X1 [K19477; EC 2.7.11.12]
- ANO2 (108394411): anoctamin-2 [K19497]
- NCALD (108391872): neurocalcin delta [K19695]

Name of this pathway: Olfactory transduction - Manis javanica (Malayan pangolin)
KEGG pathway mjv04740
Class: Organismal Systems > Sensory system
